Organism: Raineyella antarctica. Proteins placed by automatic annotation (unreviewed entries).

Sub-pathway: L-threonine from L-aspartate
Step 1 of 5: aspartate kinase (EC 2.7.2.4). Genes: GA0111570_10394 (A0A1G6GFN9)
  L-aspartate + ATP = 4-phospho-L-aspartate + ADP [RHEA:23776]
Step 2 of 5: aspartate-semialdehyde dehydrogenase (EC 1.2.1.11). Genes: asd (GA0111570_10217, A0A1G6GE06)
  L-aspartate 4-semialdehyde + phosphate + NADP(+) = 4-phospho-L-aspartate + NADPH + H(+) [RHEA:24284]
Step 3 of 5: homoserine dehydrogenase (EC 1.1.1.3). Genes: GA0111570_10593 (A0A1G6GUS7)
  L-homoserine + NAD(+) = L-aspartate 4-semialdehyde + NADH + H(+) [RHEA:15757]
  L-homoserine + NADP(+) = L-aspartate 4-semialdehyde + NADPH + H(+) [RHEA:15761]
Step 4 of 5: homoserine kinase (EC 2.7.1.39). Genes: thrB (GA0111570_10592, A0A1G6GVG4)
  L-homoserine + ATP = O-phospho-L-homoserine + ADP + H(+) [RHEA:13985]

Pathway: L-threonine biosynthesis (amino-acid biosynthesis) in Raineyella antarctica.
